Target: CYB5R3
Organism: Homo sapiens
Evidence: text mining, prediction, high-throughput screens or automatic expansion of pathway diagrams; not curated as such by hand
Identifier: P00387
Protein name: NADH-cytochrome b5 reductase 3

Text-mined or predicted regulation:
Transcription factors without a cited paper, each regulates transcription of CYB5R3: BRF2, ZFX, ZHX2, ZNF92 [ReMap, DoRothEA confidence D]; CEBPA, CTCF, E2F4, ESR1, HNF4A, MITF, SOX2, STAT1, TFAP2C [PAZAR, DoRothEA confidence D]